A KEGG organism pathway
Organism: Rhodocyclaceae bacterium Thauera-like (Prokaryotes > Bacteria > Betaproteobacteria > unclassified Rhodocyclaceae)
Projected from a reference pathway through KEGG orthologs, so not all of it need apply to this organism.

[Interactions and regulation (reference wiring, genes placed by orthology)]
- B4966_03405 [MMAB] activates Cob(II)alamin by binding.
- Cobamide coenzyme activates B4966_02015 [MUT].
- Cobamide coenzyme binds B4966_02020 [MMAA].
- B4966_02020 [MMAA] binds B4966_02015 [MUT].

[Genes]
- B4966_03405: ATP:cob(I)alamin adenosyltransferase [K00798; EC 2.5.1.17]
- B4966_02020: methylmalonyl Co-A mutase-associated GTPase MeaB [K07588; EC 3.6.5.-]
- B4966_02015: methylmalonyl-CoA mutase [K01847; EC 5.4.99.2]
- B4966_14790: methionine synthase [K00548; EC 2.1.1.13]

The pathway described above: Cobalamin transport and metabolism - Rhodocyclaceae bacterium Thauera-like
KEGG pathway rbh04980
Class: Organismal Systems > Digestive system
